Organism: Mus musculus (translated from human by orthology)

Regulation collected from pathway and interaction resources:
1. E2f4 (Transcription factor E2F4) regulates transcription of [this gene product] [HTRIdb; PMID 17531812]
2. Foxp3 (Forkhead box protein P3) regulates transcription of [this gene product] [HTRIdb; PMID 20554955]
3. Binding partners, no direction known: Ccnk [HPRD, SPIKE; PMID 16189514, 16713569]; Cdk5rap3 [HINT, HuRI, IntAct; PMID 25910212, 25416956, 31515488, 32296183]; Cfp [HuRI, IntAct; PMID 32296183]; [this gene product] [HINT, HuRI, IntAct; PMID 26567527, 32296183]; Hsp90aa1 [HPRD, SPIKE; PMID 19001379]; Iho1 [HINT, IntAct; PMID 25910212, 25416956, 29892012, 31515488]; Lzts2 [HINT, IntAct; PMID 25910212, 25416956, 31515488]; Meox2 [HINT, HuRI; PMID 25910212]; Nme7 [HPRD, HuRI, IntAct, SPIKE; PMID 16189514, 32296183]; Osbp [HINT, IntAct, Lit-BM-17; PMID 33961781, 25036637, 26186194]

Target: Fkbp6
Identifier: Q91XW8
Protein name: Inactive peptidyl-prolyl cis-trans isomerase FKBP6